# Tryptophan metabolism - Bacteroides caecimuris
KEGG pathway bcae00380
Organism: Bacteroides caecimuris (Prokaryotes > Bacteria > Bacteroidota > Bacteroides)
Genes are placed on KEGG's reference pathway by orthology. The organism may not use every step.
Only part of this genome's gene assignments is listed here.
Class: Metabolism > Amino acid metabolism

Reactions:
* 2-Oxoadipate => Glutaryl-CoA. 2-Oxoadipate + CoA + NAD+ <=> Glutaryl-CoA + CO2 + NADH + H+ (R01933, EC 1.2.1.-). Catalysed by dihydrolipoyl dehydrogenase: A4V03_18325.
